Organism: Musa acuminata
Source: MapMan bin assignment (PLAZA 5.0)

Genes assigned to this bin (1):
- Ma07_g16810

MapMan bin: Protein biosynthesis > translation elongation > eEF5 poly-P/G elongation factor activity > regulatory eEF5 hypusination > deoxyhypusine hydroxylase
Identifier: 17.5.3.2.2
Parent bin: Protein biosynthesis > translation elongation > eEF5 poly-P/G elongation factor activity > regulatory eEF5 hypusination
